UMP biosynthesis via salvage pathway in Spirochaeta isovalerica

Class: Pyrimidine metabolism. Proteins placed by automatic annotation (unreviewed entries).

Sub-pathway: UMP from uridine
Step 1 of 1: uridine/cytidine kinase (EC 2.7.1.48). Genes: udk (HNR50_003162, A0A841RGN2)
  uridine + ATP = UMP + ADP + H(+) [RHEA:16825]
  cytidine + ATP = CMP + ADP + H(+) [RHEA:24674]
